16bestgem Pylaiella littoralis: 4-amino-2-methyl-5-diphosphomethylpyrimidine biosynthesis II
Organism: Pylaiella littoralis
5 reactions and 12 genes.

1. ATP:pyridoxal 5'-phosphotransferase (PNKIN-RXN)
   ATP + pyridoxine -> H+ + ADP + pyridoxine 5'-phosphate  (cytosol)
   Genes: P_littoralis_Contig284_41_1

2. Pyridoxine 5-phosphate:oxygen oxidoreductase (deaminating) (PNPOXI-RXN)
   dioxygen + pyridoxine 5'-phosphate -> hydrogen peroxide + pyridoxal 5'-phosphate  (cytosol)
   Genes: (P_littoralis_Contig65_68_2) or (P_littoralis_Contig22_64_1) or (P_littoralis_Contig12_137_3) or (P_littoralis_Contig327_15_1) or (P_littoralis_Contig137_4_1) or (P_littoralis_Contig22_64_1 and P_littoralis_Contig65_68_2) or (P_littoralis_Contig976_9_2)

3. Pyridoxine:NADP+ 4-oxidoreductase (PYRIDOXINE-4-DEHYDROGENASE-RXN)
   NADP+ + pyridoxine <-> H+ + NADPH + pyridoxal  (cytosol)
   Genes: (P_littoralis_Contig60_140_1) or (P_littoralis_Contig6_106_1)

4. ATP:pyridoxal 5'-phosphotransferase (PYRIDOXKIN-RXN)
   pyridoxal + ATP -> pyridoxal 5'-phosphate + H+ + ADP  (cytosol)
   Genes: P_littoralis_Contig284_41_1

5. ATP:4-amino-2-methyl-5-phosphomethylpyrimidine phosphotransferase (PYRIMSYN3-RXN)
   4-amino-2-methyl-5-(phosphooxymethyl)pyrimidine + ATP -> 4-amino-2-methyl-5-(diphosphooxymethyl)pyrimidine + ADP  (cytosol)
   Genes: (P_littoralis_Contig88_26_1) or (P_littoralis_Contig525_5_1) or (P_littoralis_Contig42_93_1)

Genes: P_littoralis_Contig284_41_1, P_littoralis_Contig65_68_2, P_littoralis_Contig22_64_1, P_littoralis_Contig12_137_3, P_littoralis_Contig327_15_1, P_littoralis_Contig137_4_1, P_littoralis_Contig976_9_2, P_littoralis_Contig60_140_1, P_littoralis_Contig6_106_1, P_littoralis_Contig88_26_1, P_littoralis_Contig525_5_1, P_littoralis_Contig42_93_1